A KEGG organism pathway
Organism: Actinoplanes sp. SE50 (Prokaryotes > Bacteria > Actinomycetota > Actinoplanes)
Genes are placed on KEGG's reference pathway by orthology. The organism may not use every step.

Reaction sequence 1
(1) Acetyl-CoA <=> Acetyl phosphate. Acetyl-CoA + Orthophosphate <=> CoA + Acetyl phosphate (R00230, EC 2.3.1.8). Catalysed by phosphate acetyltransferase: ACWT_7417.
(2) Acetyl phosphate <=> Acetate. ATP + Acetate <=> ADP + Acetyl phosphate (R00315, EC 2.7.2.1). Catalysed by acetate kinase: ACWT_7418.

Reaction sequence 2 (genes listed for only part of it)
(1) Acetyl-CoA => Pyruvate. 2 Reduced ferredoxin + Acetyl-CoA + CO2 + 2 H+ <=> 2 Oxidized ferredoxin + Pyruvate + CoA (R01196, EC 1.2.7.11). Catalysed by 2-oxoglutarate/2-oxoacid ferredoxin oxidoreductase subunit alpha: ACWT_7721; 2-oxoglutarate/2-oxoacid ferredoxin oxidoreductase subunit beta: ACWT_7722.
(2) Pyruvate => Phosphoenolpyruvate. ATP + Pyruvate + Orthophosphate <=> AMP + Phosphoenolpyruvate + Diphosphate (R00206, EC 2.7.9.1). Catalysed by pyruvate, orthophosphate dikinase: ACWT_2471.
(3) Phosphoenolpyruvate => Oxaloacetate. Orthophosphate + Oxaloacetate <=> H2O + Phosphoenolpyruvate + CO2 (R00345, EC 4.1.1.31). Catalysed by phosphoenolpyruvate carboxylase: ACWT_0808.
(4) Oxaloacetate => (S)-Malate. (S)-Malate + NAD+ <=> Oxaloacetate + NADH + H+ (R00342, EC 1.1.1.37). Catalysed by malate dehydrogenase: ACWT_2255.
(5) (S)-Malate <=> Fumarate. (S)-Malate <=> Fumarate + H2O (R01082, EC 4.2.1.2). Catalysed by fumarate hydratase, class I: ACWT_7894; fumarate hydratase, class II: ACWT_7891.
(6) Fumarate <=> Succinate. Quinone + Succinate <=> Hydroquinone + Fumarate (R02164, EC 1.3.5.1). Catalysed by succinate dehydrogenase flavoprotein subunit: ACWT_1600, ACWT_7524; succinate dehydrogenase iron-sulfur subunit: ACWT_1599, ACWT_7525; succinate dehydrogenase cytochrome b subunit: ACWT_1601.
(7) Succinate => Succinyl-CoA. ATP + Succinate + CoA <=> ADP + Orthophosphate + Succinyl-CoA (R00405, EC 6.2.1.5). Catalysed by succinyl-CoA synthetase alpha subunit: ACWT_0777; succinyl-CoA synthetase beta subunit: ACWT_0776.
(8) Succinyl-CoA => 2-Oxoglutarate. 2 Reduced ferredoxin + Succinyl-CoA + CO2 + 2 H+ <=> 2 Oxidized ferredoxin + 2-Oxoglutarate + CoA (R01197, EC 1.2.7.11, 1.2.7.3). Catalysed by 2-oxoglutarate/2-oxoacid ferredoxin oxidoreductase subunit alpha: ACWT_7721; 2-oxoglutarate/2-oxoacid ferredoxin oxidoreductase subunit beta: ACWT_7722.
(9) 2-Oxoglutarate => Isocitrate. Isocitrate + NADP+ <=> 2-Oxoglutarate + CO2 + NADPH + H+ (R00267, EC 1.1.1.42). Catalysed by isocitrate dehydrogenase: ACWT_0783.
(10) Isocitrate => cis-Aconitate. Isocitrate <=> cis-Aconitate + H2O (R01900, EC 4.2.1.3). Catalysed by aconitate hydratase A / 2-methylisocitrate dehydratase: ACWT_1780.
(11) cis-Aconitate => Citrate. Citrate <=> cis-Aconitate + H2O (R01325, EC 4.2.1.3). Catalysed by aconitate hydratase A / 2-methylisocitrate dehydratase: ACWT_1780.
(12) Citrate => (3S)-Citryl-CoA. Reaction R01322. No gene is listed for this step.
(13) (3S)-Citryl-CoA => Oxaloacetate + Acetyl-CoA. Reaction R00354. No gene is listed for this step.

Further reactions
- Acetyl-CoA => Malonyl-CoA. ATP + Acetyl-CoA + HCO3- <=> ADP + Orthophosphate + Malonyl-CoA (R00742, EC 6.4.1.2). Catalysed by acetyl-CoA carboxylase, biotin carboxylase subunit: ACWT_0029; acetyl-CoA carboxylase biotin carboxyl carrier protein: ACWT_7436.
- (S)-Methylmalonyl-CoA => (R)-Methylmalonyl-CoA. (R)-Methylmalonyl-CoA <=> (S)-Methylmalonyl-CoA (R02765, EC 5.1.99.1). Catalysed by methylmalonyl-CoA/ethylmalonyl-CoA epimerase: ACWT_7289.
- (R)-Methylmalonyl-CoA <=> Succinyl-CoA (R00833, EC 5.4.99.2). Catalysed by methylmalonyl-CoA mutase, N-terminal domain: ACWT_7607.
- Acetoacetyl-CoA => Acetyl-CoA. 2 Acetyl-CoA <=> CoA + Acetoacetyl-CoA (R00238, EC 2.3.1.9). Catalysed by acetyl-CoA C-acetyltransferase: ACWT_0831, ACWT_2374, ACWT_5366, ACWT_5608, ACWT_7288.
- 10-Formyltetrahydrofolate => 5,10-Methenyltetrahydrofolate. 5,10-Methenyltetrahydrofolate + H2O <=> 10-Formyltetrahydrofolate + H+ (R01655, EC 3.5.4.9). Catalysed by methylenetetrahydrofolate dehydrogenase (NADP+) / methenyltetrahydrofolate cyclohydrolase: ACWT_6969.
- 5,10-Methenyltetrahydrofolate => 5,10-Methylenetetrahydrofolate. 5,10-Methylenetetrahydrofolate + NADP+ <=> 5,10-Methenyltetrahydrofolate + NADPH (R01220, EC 1.5.1.5). Catalysed by methylenetetrahydrofolate dehydrogenase (NADP+) / methenyltetrahydrofolate cyclohydrolase: ACWT_6969.
- 5,10-Methylenetetrahydrofolate => 5-Methyltetrahydrofolate. 5-Methyltetrahydrofolate + NAD+ <=> 5,10-Methylenetetrahydrofolate + NADH + H+ (R07168, EC 1.5.1.54). Catalysed by methylenetetrahydrofolate reductase (NADH): ACWT_1587.
- Acetate => Acetyl-CoA. ATP + Acetate + CoA <=> AMP + Diphosphate + Acetyl-CoA (R00235, EC 6.2.1.1). Catalysed by acetyl-CoA synthetase: ACWT_0358, ACWT_6901.

This pathway is Carbon fixation pathways in prokaryotes - Actinoplanes sp. SE50.
KEGG pathway acts00720
Class: Metabolism > Energy metabolism

Modules complete in this genome
- Phosphate acetyltransferase-acetate kinase pathway, acetyl-CoA => acetate (M00579)
